Nitrogen metabolism in unclassified Phascolarctobacterium (metagenomic species pangenome msp_1844)
Subsystem of Gut microbiome atlas model msp_1844, a genome-scale metabolic model of unclassified Phascolarctobacterium (metagenomic species pangenome msp_1844). It holds 3 reactions.
The model file names no subsystems; reactions are grouped by the subsystem or pathway that their identifiers have in BiGG, VMH, KEGG or MetaCyc, so a group may be only a fragment of its pathway.

1. ATP:carbamate phosphotransferase, EC 2.7.2.2
   ADP + Carbamoylphosphate → ATP + H+ + Carbamate  (cytosol)

2. reduced ferredoxin:dinitrogen oxidoreductase (ATP-hydrolysing), EC 1.18.6.1
   16 H2O + 16 ATP + N2 + 8 Reducedferredoxin ⇌ 16 ADP + 16 Phosphate + 2 NH3 + 6 H+ + 8 Oxidizedferredoxin + H2  (cytosol)

3. ethylnitronate:oxygen 2-oxidoreductase (nitrite-forming), EC 1.13.12.16
   O2 + FMNH2 + Ethylnitronate → H2O + FMN + Acetaldehyde + Nitrite  (cytosol)